# Thiamine metabolism - Robbsia andropogonis
KEGG pathway rand00730
Organism: Robbsia andropogonis (Prokaryotes > Bacteria > Betaproteobacteria > Robbsia)
Derived from the reference map by orthology, which does not show that the pathway is active here.
Only part of this genome's gene assignments is listed here.
Class: Metabolism > Metabolism of cofactors and vitamins

[Reactions]
* Aminoimidazole ribotide => 4-Amino-2-methyl-5-(phosphooxymethyl)pyrimidine. Aminoimidazole ribotide + S-Adenosyl-L-methionine <=> 4-Amino-2-methyl-5-(phosphooxymethyl)pyrimidine + 5'-Deoxyadenosine + L-Methionine + Formate + CO (R03472, EC 4.1.99.17). Catalysed by phosphomethylpyrimidine synthase: thiC (ACQUFY_08120).
* Thiamin monophosphate => Thiamin diphosphate. ATP + Thiamin monophosphate <=> ADP + Thiamin diphosphate (R00617, EC 2.7.4.16). Catalysed by thiamine-monophosphate kinase: thiL (ACQUFY_04510).
* Thiamin diphosphate => Thiamin triphosphate. Thiamin diphosphate + ADP <=> Thiamin triphosphate + AMP (R11319, EC 2.7.4.3). Catalysed by adenylate kinase: adk (ACQUFY_13840).
